1,6-Anhydro-N-acetylmuramic Acid Recycling (SMP0475432, PW496503)

Organism: Bacteroides intestinalis
Category: Metabolite Pathway / Metabolic
Propagated by homology from SMP0002076

Reactions among these elements
1. N-Acetylmuramate 6-phosphate + Water <=> N-Acetyl-D-Glucosamine 6-Phosphate + D-Lactic acid; catalysed by N-acetylmuramic acid 6-phosphate etherase
2. N-Acetyl-D-Glucosamine 6-Phosphate + Water => D-glucosamine 6-phosphate + Acetic acid; catalysed by N-acetylglucosamine-6-phosphate deacetylase
3. D-glucosamine 6-phosphate <=> Glucosamine-1P; catalysed by phosphoglucosamine mutase

Proteins
UDP-3-O-acylglucosamine N-acyltransferase; N-acetylmuramic acid 6-phosphate etherase; N-acetylglucosamine-6-phosphate deacetylase; Phosphoglucosamine mutase; MFS transporter

Genes in the diagram
lpxD

Compounds and other labels in the diagram
1,6-anhydro-N-acetyl-β-muramate; Acetic acid; Acetyl-CoA; Adenosine diphosphate; Adenosine triphosphate; Coenzyme A; D-glucosamine 6-phosphate; D-Lactic acid; diphosphate; GlcNAc-1,6-anhMurNAc-L-Ala-?-D-Glu-DAP-D-Ala; Glucosamine-1P; Hydrogen Ion; L-Ala-γ-D-Glu-DAP-D-Ala; Lipopolysaccharide; N-Acetyl-D-glucosamine; N-Acetyl-D-Glucosamine 6-Phosphate; N-Acetyl-glucosamine 1-phosphate; N-acetyl-β-D-glucosamine(anhydrous)-N-acetylmuramate; N-Acetylmuramate 6-phosphate; Uridine diphosphate-N-acetylglucosamine; Uridine triphosphate; Water

Summary
Most bacteria, including Escherichia coli, are composed of murein which protects and stabilizes the cell wall. Over half of the murein is broken down by Escherichia coli and recycled for the next generation. The main muropeptide is GlcNAc-anhydro-N-acetylmuramic acid (anhMurNAc)-l-Ala-γ-d-Glu-meso-Dap-d-Ala which enters the cytoplasm by AmpG protein. The peptide is then released from the muropeptide. 1,6-Anhydro-N-acetylmuramic acid (anhMurNAc) is recycled by its conversion to N-acetylglucosamine-phosphate (GlcNAc-P). The sugar is phosphorylated by anhydro-N-acetylmuramic acid kinase (AnmK) to produce MurNAc-P. Etherase cleaves MurNAc-P to produce N-acetyl-D-glucosamine 6-phosphate. The product can undergo further degradation or be recycled into peptidoglycan monomers. The pathway's final product is a peptidoglycan biosynthesis precursor, UDP-N-acetyl-α-D-muramate. The enzyme muropeptide ligase (mpl), attaches the recovered Ala-Glu-DAP tripeptide to the precursor UDP-N-acetyl-α-D-muramate to return to the peptide to the peptidoglycan biosynthetic pathway to synthesize the cell wall.